Organism: Bifidobacterium pullorum subsp. gallinarum. Proteins placed by automatic annotation (unreviewed entries).

Sub-pathway: 4-methyl-5-(2-phosphoethyl)-thiazole from 5-(2-hydroxyethyl)-4-methylthiazole
Step 1 of 1: hydroxyethylthiazole kinase (EC 2.7.1.50). Genes: thiM (BIGA_0749, A0A087ARA9)
  5-(2-hydroxyethyl)-4-methylthiazole + ATP = 4-methyl-5-(2-phosphooxyethyl)-thiazole + ADP + H(+) [RHEA:24212]

Sub-pathway: thiamine phosphate from 4-amino-2-methyl-5-diphosphomethylpyrimidine and 4-methyl-5-(2-phosphoethyl)-thiazole
Step 1 of 1: thiamine phosphate synthase (EC 2.5.1.3); hydroxymethylpyrimidine kinase (EC 2.7.1.49); phosphooxymethylpyrimidine kinase (EC 2.7.4.7). Genes: thiE (BIGA_0750, A0A087ARB0)
  4-methyl-5-(2-phosphooxyethyl)-thiazole + 4-amino-2-methyl-5-(diphosphooxymethyl)pyrimidine + H(+) = thiamine phosphate + diphosphate [RHEA:22328]
  2-(2-carboxy-4-methylthiazol-5-yl)ethyl phosphate + 4-amino-2-methyl-5-(diphosphooxymethyl)pyrimidine + 2 H(+) = thiamine phosphate + CO2 + diphosphate [RHEA:47848]
  2-[(2R,5Z)-2-carboxy-4-methylthiazol-5(2H)-ylidene]ethyl phosphate + 4-amino-2-methyl-5-(diphosphooxymethyl)pyrimidine + 2 H(+) = thiamine phosphate + CO2 + diphosphate [RHEA:47844]
  4-amino-5-hydroxymethyl-2-methylpyrimidine + ATP = 4-amino-2-methyl-5-(phosphooxymethyl)pyrimidine + ADP + H(+) [RHEA:23096]
  4-amino-2-methyl-5-(phosphooxymethyl)pyrimidine + ATP = 4-amino-2-methyl-5-(diphosphooxymethyl)pyrimidine + ADP [RHEA:19893]

Not placed at a step:
Member: aminopyrimidine aminohydrolase (EC 3.5.99.2). Genes: BIGA_0297 (A0A087ASM4)
  4-amino-5-aminomethyl-2-methylpyrimidine + H2O = 4-amino-5-hydroxymethyl-2-methylpyrimidine + NH4(+) [RHEA:31799]
  thiamine + H2O = 5-(2-hydroxyethyl)-4-methylthiazole + 4-amino-5-hydroxymethyl-2-methylpyrimidine + H(+) [RHEA:17509]

Pathway: thiamine diphosphate biosynthesis (cofactor biosynthesis) in Bifidobacterium pullorum subsp. gallinarum.
